Streptococcus pyogenes MGAS28330

Carbohydrate-active enzymes of this genome, by CAZy family (locus or protein name [GenBank protein]).
Taxonomy ID: 1314
Lineage: cellular organisms; Bacteria; Bacillati; Bacillota; Bacilli; Lactobacillales; Streptococcaceae; Streptococcus
Glycoside Hydrolases (GH) in 25 proteins; GlycosylTransferases (GT) in 14 proteins; Polysaccharide Lyases (PL) in 2 proteins; Carbohydrate Esterases (CE) in 2 proteins; Carbohydrate-Binding Modules (CBM) in 5 proteins

GH1
  DZS39_02795 [QBB43150.1]
  DZS39_03885 [QBB43352.1]
  DZS39_07950 (LacG) [QBB44105.1]
  DZS39_06850 [QBB43907.1]
GH2
  DZS39_02835 [QBB43158.1]
GH13
  DZS39_08175 [QBB44148.1]
  DZS39_08670 (TreC) [QBB44238.1]
GH13+CBM20
  DZS39_03980 [QBB43371.1]
GH18
  DZS39_01870 [QBB42993.1]
GH23
  DZS39_04950 [QBB43558.1]
GH25
  DZS39_06750 [QBB43887.1]
GH32
  DZS39_01860 [QBB42991.1]
GH38
  DZS39_02775 [QBB43146.1]
GH73
  DZS39_04315 [QBB43436.1]
  DZS39_02050 [QBB43028.1]
  DZS39_05925 [QBB43737.1]
  DZS39_05920 [QBB43736.1]
GH77
  DZS39_04025 (MalQ) [QBB43380.1]
GH84
  DZS39_02790 [QBB43149.1]
GH88
  DZS39_06645 [QBB43868.1]
GH125
  DZS39_02780 [QBB43147.1]
GH170
  DZS39_03890 [QBB43353.1]
GHnc
  DZS39_09195 [QBB44335.1]
GT2
  DZS39_06195 [QBB43789.1]
  DZS39_07080 [QBB43950.1]
  DZS39_06225 [QBB43794.1]
  DZS39_06210 [QBB43792.1]
GT4
  DZS39_07055 [QBB43945.1]
  DZS39_06230 [QBB43795.1]
  DZS39_07050 [QBB43944.1]
GT28
  DZS39_03275 [QBB43237.1]
GT35
  DZS39_04030 (GlgP) [QBB43381.1]
GT51
  DZS39_08525 [QBB44212.1]
  DZS39_02520 [QBB43111.1]
  DZS39_00640 [QBB42780.1]
GT81
  DZS39_06945 [QBB43923.1]
GT119
  DZS39_06720 [QBB43882.1]
PL8
  DZS39_05465 [QBB43653.1]
PL12
  DZS39_06665 [QBB43872.1]
CE4
  DZS39_03655 [QBB43308.1]
CE9
  DZS39_02350 (NagA) [QBB43082.1]
CBM34+GH13
  DZS39_03975 [QBB43370.1]
CBM41+CBM41+CBM48+GH13
  DZS39_08165 [QBB44146.1]
CBM50
  DZS39_07255 [QBB43981.1]